Pathway: Amino sugar and nucleotide sugar metabolism - Hymenobacter jejuensis
KEGG pathway hyj00520
Organism: Hymenobacter jejuensis (Prokaryotes > Bacteria > Bacteroidota > Hymenobacter)
Genes are placed on KEGG's reference pathway by orthology. The organism may not use every step.
Class: Metabolism > Glycan biosynthesis and metabolism

## GDP-Man biosynthesis, Fru-6P => GDP-Man (module M01000, complete in this genome)
1. D-Fructose 6-phosphate <=> D-Mannose 6-phosphate. D-Mannose 6-phosphate <=> D-Fructose 6-phosphate (R00772, EC 5.3.1.8). Catalysed by mannose-6-phosphate isomerase: FHG12_07175.
2. D-Mannose 6-phosphate <=> D-Mannose 1-phosphate (R01818, EC 5.4.2.8). Catalysed by phosphomannomutase: glmM (FHG12_06225).
3. D-Mannose 1-phosphate <=> GDP-mannose. GTP + D-Mannose 1-phosphate <=> Diphosphate + GDP-mannose (R00885, EC 2.7.7.13). Catalysed by mannose-1-phosphate guanylyltransferase: FHG12_12550.

## UDP-Gal biosynthesis, Gal => UDP-Gal (module M00554, complete in this genome)
1. alpha-D-Galactose => alpha-D-Galactose 1-phosphate. ATP + alpha-D-Galactose <=> ADP + alpha-D-Galactose 1-phosphate (R01092, EC 2.7.1.6). Catalysed by galactokinase: galK (FHG12_09280).
2. alpha-D-Galactose 1-phosphate <=> UDP-alpha-D-galactose. UDP-glucose + alpha-D-Galactose 1-phosphate <=> D-Glucose 1-phosphate + UDP-alpha-D-galactose (R00955, EC 2.7.7.12). Catalysed by UDPglucose--hexose-1-phosphate uridylyltransferase: FHG12_05920.

## UDP-GlcA/GalA biosynthesis, UDP-Glc => UDP-GlcA => UDP-GalA (module M00999, complete in this genome)
1. UDP-glucose => UDP-glucuronate. UDP-glucose + H2O + 2 NAD+ <=> UDP-glucuronate + 2 NADH + 2 H+ (R00286, EC 1.1.1.22). Catalysed by UDPglucose 6-dehydrogenase: FHG12_04235.
2. UDP-glucuronate <=> UDP-D-galacturonate (R01385, EC 5.1.3.6). Catalysed by UDP-glucuronate 4-epimerase: FHG12_18590.

## UDP-Galf biosynthesis, UDP-Glc => UDP-Galf (module M01004, complete in this genome)
1. UDP-glucose <=> UDP-alpha-D-galactose (R00291, EC 5.1.3.2). Catalysed by UDP-glucose 4-epimerase: galE (FHG12_07525).
2. UDP-alpha-D-galactose <=> UDP-alpha-D-galactofuranose (R00505, EC 5.4.99.9). Catalysed by UDP-galactopyranose mutase: glf (FHG12_11945).

## UDP-MurNAc biosynthesis, Fru-6P => UDP-MurNAc (module M00995, partly present)
1. D-Fructose 6-phosphate => D-Glucosamine 6-phosphate. L-Glutamine + D-Fructose 6-phosphate <=> L-Glutamate + D-Glucosamine 6-phosphate (R00768, EC 2.6.1.16). Catalysed by glutamine---fructose-6-phosphate transaminase (isomerizing): glmS (FHG12_07965).
2. D-Glucosamine 6-phosphate <=> alpha-D-Glucosamine 1-phosphate. Reaction R02060. No gene is listed for this step.
3. alpha-D-Glucosamine 1-phosphate => N-Acetyl-alpha-D-glucosamine 1-phosphate. Reaction R05332. No gene is listed for this step.
4. N-Acetyl-alpha-D-glucosamine 1-phosphate => UDP-N-acetyl-alpha-D-glucosamine. Reaction R00416. No gene is listed for this step.
5. UDP-N-acetyl-alpha-D-glucosamine => UDP-N-acetyl-3-(1-carboxyvinyl)-D-glucosamine. Phosphoenolpyruvate + UDP-N-acetyl-alpha-D-glucosamine <=> UDP-N-acetyl-3-(1-carboxyvinyl)-D-glucosamine + Orthophosphate (R00660, EC 2.5.1.7). Catalysed by UDP-N-acetylglucosamine 1-carboxyvinyltransferase: murA (FHG12_20420).
6. UDP-N-acetyl-3-(1-carboxyvinyl)-D-glucosamine => UDP-N-acetylmuramate. UDP-N-acetylmuramate + NAD+ <=> UDP-N-acetyl-3-(1-carboxyvinyl)-D-glucosamine + NADH + H+ (R03191, EC 1.3.1.98). Catalysed by UDP-N-acetylmuramate dehydrogenase: murB (FHG12_16945). Alternatively: UDP-N-acetylmuramate + NADP+ <=> UDP-N-acetyl-3-(1-carboxyvinyl)-D-glucosamine + NADPH + H+ (R03192, EC 1.3.1.98). Catalysed by UDP-N-acetylmuramate dehydrogenase: murB.

## UDP-Glc biosynthesis, Glc => UDP-Glc (module M00549, partly present)
1. alpha-D-Glucose => alpha-D-Glucose 6-phosphate. Reaction R01786 or R02189. No gene is listed for this step.
2. alpha-D-Glucose 6-phosphate <=> D-Glucose 1-phosphate. D-Glucose 1-phosphate <=> alpha-D-Glucose 6-phosphate (R00959, EC 5.4.2.2). Catalysed by phosphoglucomutase: FHG12_15290.
3. D-Glucose 1-phosphate <=> UDP-glucose. UTP + D-Glucose 1-phosphate <=> Diphosphate + UDP-glucose (R00289, EC 2.7.7.9). Catalysed by UTP--glucose-1-phosphate uridylyltransferase: FHG12_17680.

## Further reactions
- 1,6-Anhydro-N-acetyl-beta-muramate => N-Acetylmuramic acid 6-phosphate. ATP + 1,6-Anhydro-N-acetyl-beta-muramate + H2O <=> ADP + N-Acetylmuramic acid 6-phosphate (R12755, EC 2.7.1.170). Catalysed by anhydro-N-acetylmuramic acid kinase: FHG12_20845.
- D-Glucosamine 6-phosphate => D-Fructose 6-phosphate. D-Glucosamine 6-phosphate + H2O <=> D-Fructose 6-phosphate + Ammonia (R00765, EC 3.5.99.6). Catalysed by glucosamine-6-phosphate deaminase: nagB (FHG12_07880).
- UDP-N-acetyl-alpha-D-glucosamine <=> UDP-N-acetyl-D-galactosamine (R00418, EC 5.1.3.7). Catalysed by UDP-N-acetylglucosamine/UDP-N-acetyl-alpha-D-glucosaminouronate 4-epimerase: FHG12_07515.
- Chitin => N-Acetyl-D-glucosamine. Chitin + H2O <=> N-Acetyl-D-glucosamine + Chitin (R01206, EC 3.2.1.14). Catalysed by chitinase: FHG12_01685.
- N-Acetyl-D-glucosamine 6-phosphate => D-Glucosamine 6-phosphate. N-Acetyl-D-glucosamine 6-phosphate + H2O <=> D-Glucosamine 6-phosphate + Acetate (R02059, EC 3.5.1.25). Catalysed by N-acetylglucosamine-6-phosphate deacetylase: nagA (FHG12_04525).
- Chitin => Chitobiose. Chitin + H2O <=> Chitobiose + Chitin (R02334, EC 3.2.1.14). Catalysed by chitinase: FHG12_01685.
- Chitobiose => N-Acetyl-D-glucosamine. Chitobiose + H2O <=> 2 N-Acetyl-D-glucosamine (R00022, EC 3.2.1.52). Catalysed by beta-N-acetylhexosaminidase: FHG12_04000, FHG12_14380; hexosaminidase: FHG12_13920.
- N-Acetylmuramic acid 6-phosphate <=> N-Acetyl-D-glucosamine 6-phosphate. (R)-Lactate + N-Acetyl-D-glucosamine 6-phosphate <=> N-Acetylmuramic acid 6-phosphate + H2O (R08555, EC 4.2.1.126). Catalysed by N-acetylmuramic acid 6-phosphate etherase: murQ (FHG12_06165).
- alpha-D-Glucose 6-phosphate <=> beta-D-Fructose 6-phosphate (R02740, EC 5.3.1.9). Catalysed by transaldolase / glucose-6-phosphate isomerase: FHG12_09235.
- alpha-D-Glucose 6-phosphate <=> D-Fructose 6-phosphate (R13199, EC 5.3.1.9). Catalysed by transaldolase / glucose-6-phosphate isomerase: FHG12_09235.
- D-Glucose 1-phosphate <=> CDP-glucose. CTP + D-Glucose 1-phosphate <=> Diphosphate + CDP-glucose (R00956, EC 2.7.7.33). Catalysed by glucose-1-phosphate cytidylyltransferase: rfbF (FHG12_01730).
- 1,4-beta-D-Xylan => D-Xylose. D-Xylose + 1,4-beta-D-Xylan <=> 1,4-beta-D-Xylan + H2O (R01433, EC 3.2.1.37). Catalysed by xylan 1,4-beta-xylosidase: FHG12_09285, FHG12_08840, FHG12_04690, FHG12_11450, FHG12_20670, FHG12_05900.
- UDP-L-arabinose <=> UDP-L-arabinofuranose (R09009, EC 5.4.99.9). Catalysed by UDP-galactopyranose mutase: glf.
- Arabinan => L-Arabinose. Arabinan + H2O <=> Arabinan + L-Arabinose (R01762, EC 3.2.1.55). Catalysed by alpha-L-arabinofuranosidase: FHG12_15600, FHG12_15575.
- GDP-L-fucose <=> GDP-4-dehydro-6-deoxy-D-mannose. GDP-L-fucose + NADP+ <=> GDP-4-dehydro-6-deoxy-D-mannose + NADPH + H+ (R05692, EC 1.1.1.271). Catalysed by GDP-L-fucose synthase: FHG12_01695, FHG12_13910.
- D-Fructose => D-Fructose 6-phosphate. ATP + D-Fructose <=> ADP + D-Fructose 6-phosphate (R00760, EC 2.7.1.4). Catalysed by fructokinase: FHG12_02025.

## Other genes on the map
- FHG12_00250: Gfo/Idh/MocA family oxidoreductase [K13020; EC 1.1.1.335]
- FHG12_00255: DegT/DnrJ/EryC1/StrS family aminotransferase [K13017; EC 2.6.1.98]
- FHG12_07535: N-acetyltransferase [K13018; EC 2.3.1.201]
- FHG12_07530: nucleotide sugar dehydrogenase [K02474; EC 1.1.1.136, 1.1.1.-]
- pseB (FHG12_00175): UDP-N-acetylglucosamine 4,6-dehydratase (inverting) [K15894; EC 4.2.1.115]
- pseG (FHG12_00190): UDP-2,4-diacetamido-2,4, 6-trideoxy-beta-L-altropyranose hydrolase [K15897; EC 3.6.1.57]
- gmd (FHG12_01690): GDP-mannose 4,6-dehydratase [K01711; EC 4.2.1.47]
- gmd (FHG12_13915): GDP-mannose 4,6-dehydratase [K01711; EC 4.2.1.47]
- FHG12_18385: NAD-dependent epimerase/dehydratase family protein [K12454; EC 5.1.3.10]

## Modules complete in this genome
- UDP-Gal biosynthesis, Gal => UDP-Gal (M00554)
- UDP-GlcA/GalA biosynthesis, UDP-Glc => UDP-GlcA => UDP-GalA (M00999)
- UDP-Galf biosynthesis, UDP-Glc => UDP-Galf (M01004)
- GDP-Man biosynthesis, Fru-6P => GDP-Man (M01000)
